Pyridoxine 5'-phosphate biosynthesis in Pseudoalteromonas ulvae

Class: Cofactor biosynthesis. Proteins placed by automatic annotation (unreviewed entries).

Sub-pathway: pyridoxine 5'-phosphate from D-erythrose 4-phosphate
Step 1 of 5: erythrose-4-phosphate dehydrogenase (EC 1.2.1.72). Genes: gapA (B1199_11960, A0A244CQ92)
  D-erythrose 4-phosphate + NAD(+) + H2O = 4-phospho-D-erythronate + NADH + 2 H(+) [RHEA:12056]
Step 2 of 5: 4-phosphoerythronate dehydrogenase (EC 1.1.1.290). Genes: pdxB (B1199_08940, A0A244CS64)
  4-phospho-D-erythronate + NAD(+) = (R)-3-hydroxy-2-oxo-4-phosphooxybutanoate + NADH + H(+) [RHEA:18829]
Step 3 of 5: phosphoserine transaminase (EC 2.6.1.52). Genes: serC (B1199_15700, A0A244CMK3)
  O-phospho-L-serine + 2-oxoglutarate = 3-phosphooxypyruvate + L-glutamate [RHEA:14329]
  4-(phosphooxy)-L-threonine + 2-oxoglutarate = (R)-3-hydroxy-2-oxo-4-phosphooxybutanoate + L-glutamate [RHEA:16573]
Step 4 of 5: 4-hydroxythreonine-4-phosphate dehydrogenase (EC 1.1.1.262). Genes: pdxA (B1199_12325, A0A244CQD9)
  4-(phosphooxy)-L-threonine + NAD(+) = 3-amino-2-oxopropyl phosphate + CO2 + NADH [RHEA:32275]
Step 5 of 5: pyridoxine 5'-phosphate synthase (EC 2.6.99.2). Genes: pdxJ (B1199_09930, A0A244CSP1)
  3-amino-2-oxopropyl phosphate + 1-deoxy-D-xylulose 5-phosphate = pyridoxine 5'-phosphate + phosphate + 2 H2O + H(+) [RHEA:15265]
